2-deoxy-D-ribose 1-phosphate degradation in Kineococcus radiotolerans SRS30216 = ATCC BAA-149

Class: Carbohydrate degradation. Proteins placed by automatic annotation (unreviewed entries).

Sub-pathway: D-glyceraldehyde 3-phosphate and acetaldehyde from 2-deoxy-alpha-D-ribose 1-phosphate
Step 2 of 2: deoxyribose-phosphate aldolase (EC 4.1.2.4). Genes: deoC (Krad_4162, A6WFN6)
  2-deoxy-D-ribose 5-phosphate = D-glyceraldehyde 3-phosphate + acetaldehyde [RHEA:12821]
